Organism: Grimontia sedimenti. Proteins placed by automatic annotation (unreviewed entries).

Sub-pathway: prephenate from chorismate
Step 1 of 1: chorismate mutase (EC 5.4.99.5); prephenate dehydrogenase (EC 1.3.1.12). Genes: tyrA (G5S52_22805, A0A6M1RJ65)
  chorismate = prephenate [RHEA:13897]
  prephenate + NAD(+) = 3-(4-hydroxyphenyl)pyruvate + CO2 + NADH [RHEA:13869]
Step 1 of 1: chorismate mutase (EC 5.4.99.5); prephenate dehydratase (EC 4.2.1.51). Genes: pheA (G5S52_22810, A0A6M1RQD8)
  chorismate = prephenate [RHEA:13897]
  prephenate + H(+) = 3-phenylpyruvate + CO2 + H2O [RHEA:21648]

Pathway: prephenate biosynthesis (metabolic intermediate biosynthesis) in Grimontia sedimenti.
